L-leucine biosynthesis in Bradyrhizobium macuxiense

Class: Amino-acid biosynthesis. Proteins placed by automatic annotation (unreviewed entries).

Sub-pathway: L-leucine from 3-methyl-2-oxobutanoate
Step 1 of 4: 2-isopropylmalate synthase (EC 2.3.3.13). Genes: leuA (AS156_27140, A0A125QAN2), leuA (FBZ93_11228, A0A560L8R6)
  3-methyl-2-oxobutanoate + acetyl-CoA + H2O = (2S)-2-isopropylmalate + CoA + H(+) [RHEA:21524]
Step 2 of 4: 3-isopropylmalate dehydratase (EC 4.2.1.33). Genes: AS156_11045 (A0A109JNE7), AS156_11050 (A0A109JNI8), leuC (AS156_02730, A0A109K325), leuD (AS156_02760, A0A109K382), FBZ93_12036 (A0A560KWX1), leuC (FBZ93_12037, A0A560KXA0), leuC (FBZ93_110310, A0A560LDT2), leuD (FBZ93_110319, A0A560LEI0), leuC (FBZ93_106294, A0A560LSU1), FBZ93_106293 (A0A560LVC6)
  (2R,3S)-3-isopropylmalate = (2S)-2-isopropylmalate [RHEA:32287]
Step 3 of 4: 3-isopropylmalate dehydrogenase (EC 1.1.1.85). Genes: leuB (AS156_11055, A0A109JNV8), leuB (AS156_02795, A0A125QAA3), leuB (FBZ93_12035, A0A560KX71), leuB (FBZ93_110328, A0A560LDS6), leuB (FBZ93_106292, A0A560LRY7)
  (2R,3S)-3-isopropylmalate + NAD(+) = 4-methyl-2-oxopentanoate + CO2 + NADH [RHEA:32271]
Step 4 of 4: branched-chain-amino-acid transaminase (EC 2.6.1.42). Genes: FBZ93_105347 (A0A560LZ85)
  L-leucine + 2-oxoglutarate = 4-methyl-2-oxopentanoate + L-glutamate [RHEA:18321]
  L-valine + 2-oxoglutarate = 3-methyl-2-oxobutanoate + L-glutamate [RHEA:24813]
  L-isoleucine + 2-oxoglutarate = (S)-3-methyl-2-oxopentanoate + L-glutamate [RHEA:24801]
Step 4 of 4: branched-chain-amino-acid transaminase (EC 2.6.1.42). Genes: AS156_32465 (A0A109K1D2)
  L-isoleucine + 2-oxoglutarate = (S)-3-methyl-2-oxopentanoate + L-glutamate [RHEA:24801]
  L-valine + 2-oxoglutarate = 3-methyl-2-oxobutanoate + L-glutamate [RHEA:24813]
  L-leucine + 2-oxoglutarate = 4-methyl-2-oxopentanoate + L-glutamate [RHEA:18321]
